UDP-N-acetyl-alpha-D-glucosamine biosynthesis in Thermoactinomyces intermedius

Class: Nucleotide-sugar biosynthesis. Proteins placed by automatic annotation (unreviewed entries).

Sub-pathway: UDP-N-acetyl-alpha-D-glucosamine from N-acetyl-alpha-D-glucosamine 1-phosphate
Step 1 of 1: UDP-N-acetylglucosamine diphosphorylase (EC 2.7.7.23); glucosamine-1-phosphate N-acetyltransferase (EC 2.3.1.157). Genes: glmU (I8U20_09580, A0A8I1A9T7)
  N-acetyl-alpha-D-glucosamine 1-phosphate + UTP + H(+) = UDP-N-acetyl-alpha-D-glucosamine + diphosphate [RHEA:13509]
  alpha-D-glucosamine 1-phosphate + acetyl-CoA = N-acetyl-alpha-D-glucosamine 1-phosphate + CoA + H(+) [RHEA:13725]
